Organism: Herbidospora solisilvae. Proteins placed by automatic annotation (unreviewed entries).

Member: pyridoxal 5'-phosphate synthase (glutamine hydrolyzing) (EC 4.3.3.6). Genes: pdxS (GT755_37405, A0A7C9N7K5)
  aldehydo-D-ribose 5-phosphate + D-glyceraldehyde 3-phosphate + L-glutamine = pyridoxal 5'-phosphate + L-glutamate + phosphate + 3 H2O + H(+) [RHEA:31507]
Member: pyridoxal 5'-phosphate synthase (glutamine hydrolyzing) (EC 4.3.3.6); glutaminase (EC 3.5.1.2). Genes: pdxT (GT755_37400, A0A7C9NCJ2)
  aldehydo-D-ribose 5-phosphate + D-glyceraldehyde 3-phosphate + L-glutamine = pyridoxal 5'-phosphate + L-glutamate + phosphate + 3 H2O + H(+) [RHEA:31507]
  L-glutamine + H2O = L-glutamate + NH4(+) [RHEA:15889]

Pathway: pyridoxal 5'-phosphate biosynthesis (cofactor biosynthesis) in Herbidospora solisilvae.
